# nucleotide metabolism > synthesis > purine > SAICAR lyase

Organism: Chlamydomonas reinhardtii
Source: MapMan bin assignment (MapMan 3, JGI v5.5)

Genes assigned to this bin (2):
- CHLRE_13g565321v5 (uncharacterized protein)
- CHLRE_13g565450v5 (uncharacterized protein)

Identifier: 23.1.2.8
Parent bin: nucleotide metabolism > synthesis > purine
